Riboflavin biosynthesis in Puniceispirillum marinum (SeqCode)

Class: Cofactor biosynthesis. Proteins placed by automatic annotation (unreviewed entries).

Sub-pathway: 2-hydroxy-3-oxobutyl phosphate from D-ribulose 5-phosphate
Step 1 of 1: 3,4-dihydroxy-2-butanone-4-phosphate synthase (EC 4.1.99.12). Genes: SAR116_0165 (D5BPC6)
  D-ribulose 5-phosphate = (2S)-2-hydroxy-3-oxobutyl phosphate + formate + H(+) [RHEA:18457]

Sub-pathway: 5-amino-6-(D-ribitylamino)uracil from GTP
Step 1 of 4: GTP cyclohydrolase II (EC 3.5.4.25). Genes: ribA (SAR116_1657, D5BUF3)
  GTP + 4 H2O = 2,5-diamino-6-hydroxy-4-(5-phosphoribosylamino)-pyrimidine + formate + 2 phosphate + 3 H(+) [RHEA:23704]
Step 2 of 4: diaminohydroxyphosphoribosylaminopyrimidine deaminase (EC 3.5.4.26); 5-amino-6-(5-phosphoribosylamino)uracil reductase (EC 1.1.1.193). Genes: SAR116_0163 (D5BPC4)
  2,5-diamino-6-hydroxy-4-(5-phosphoribosylamino)-pyrimidine + H2O + H(+) = 5-amino-6-(5-phospho-D-ribosylamino)uracil + NH4(+) [RHEA:21868]
  5-amino-6-(5-phospho-D-ribitylamino)uracil + NADP(+) = 5-amino-6-(5-phospho-D-ribosylamino)uracil + NADPH + H(+) [RHEA:17845]

Sub-pathway: riboflavin from 2-hydroxy-3-oxobutyl phosphate and 5-amino-6-(D-ribitylamino)uracil
Step 1 of 2: 6,7-dimethyl-8-ribityllumazine synthase (EC 2.5.1.78). Genes: ribH (SAR116_0166, D5BPC7)
  (2S)-2-hydroxy-3-oxobutyl phosphate + 5-amino-6-(D-ribitylamino)uracil = 6,7-dimethyl-8-(1-D-ribityl)lumazine + phosphate + 2 H2O + H(+) [RHEA:26152]
